Gut microbiome atlas model msp_0420: Propanoate metabolism
Organism: unclassified Ruminococcus (metagenomic species pangenome msp_0420)
7 reactions.
The model file names no subsystems; reactions are grouped by the subsystem or pathway that their identifiers have in BiGG, VMH, KEGG or MetaCyc, so a group may be only a fragment of its pathway.

reaction | equation | compartment | EC | gene rule | PMID
Propinol adenylate:CoA ligase (AMP-forming) | CoA + Propionyladenylate -> AMP + Propionyl-CoA | cytosol | 6.2.1.1, 6.2.1.17 | - | -
acetyl-CoA:phosphate acetyltransferase | Phosphate + H+ + Propionyl-CoA <-> CoA + Propionyl phosphate | cytosol | 2.3.1.8 | - | -
ATP:acetate phosphotransferase | ADP + Propionyl phosphate -> ATP + H+ + Propionate | cytosol | 2.7.2.1, 2.7.2.15 | - | -
Glycerone-phosphate phospho-lyase | Glycerone-phosphate -> Phosphate + H+ + 2-Oxopropanal | cytosol | 4.2.3.3 | - | -
Propanoate:CoA ligase (AMP-forming) | PPi + Propionyladenylate -> ATP + H+ + Propionate | cytosol | 6.2.1.1, 6.2.1.17 | - | -
Propane-1,2-diol:NAD+ oxidoreductase | NADH + H+ + L-Lactaldehyde -> NAD + 1,2-Propanediol | cytosol | 1.1.1.77 | - | -
Acetyl-CoA:formate C-acetyltransferase | CoA + 2-Oxobutyrate -> Formate + Propionyl-CoA | cytosol | 2.3.1.54 | - | -